# Vitamin B6 metabolism - Streptobacillus moniliformis
KEGG pathway smf00750
Organism: Streptobacillus moniliformis (Prokaryotes > Bacteria > Fusobacteriota > Streptobacillus)
The steps and any description are KEGG's general ones. This genome's genes are matched to them by orthology.
Only part of this genome's gene assignments is listed here.
Class: Metabolism > Metabolism of cofactors and vitamins

Reactions:
* D-Ribose 5-phosphate + D-Glyceraldehyde 3-phosphate + L-Glutamine => Pyridoxal phosphate. D-Ribose 5-phosphate + D-Glyceraldehyde 3-phosphate + L-Glutamine <=> Pyridoxal phosphate + L-Glutamate + 3 H2O + Orthophosphate (R10089, EC 4.3.3.6). Catalysed by pyridoxal 5'-phosphate synthase pdxS subunit: Smon_0960; pyridoxal 5'-phosphate synthase pdxT subunit: Smon_0959.

Modules complete in this genome:
* Pyridoxal phosphate biosynthesis, R5P + glyceraldehyde-3P + glutamine => pyridoxal-P (M00916)
